EMBL GEMs Actinomadura flavalba DSM 45200: Valine, leucine, and isoleucine metabolism
Organism: Actinomadura flavalba DSM 45200
16 reactions and 15 genes.
The model file names no subsystems; reactions are grouped by the subsystem or pathway that their identifiers have in BiGG, VMH, KEGG or MetaCyc, so a group may be only a fragment of its pathway.

1. Acetolactate synthase (ACLS), EC 2.2.1.6
   H+ + 2 Pyruvate -> (S)-2-Acetolactate + CO2  (cytosol)
   Genes: WP_018655357.1 and WP_018655358.1

2. Dihydroxy-acid dehydratase (2,3-dihydroxy-3-methylbutanoate) (DHAD1), EC 4.2.1.9
   (R)-2,3-Dihydroxy-3-methylbutanoate -> 3-Methyl-2-oxobutanoate + H2O  (cytosol)
   Genes: WP_018656340.1 or WP_026313742.1

3. 2-isopropylmalate synthase (IPPS), EC 2.3.3.13
   3-Methyl-2-oxobutanoate + Acetyl-CoA + H2O -> 3-Carboxy-3-hydroxy-4-methylpentanoate + Coenzyme A + H+  (cytosol)
   Genes: WP_018655346.1 or WP_026313653.1

4. 2-isopropylmalate hydratase (IPPMIb), EC 4.2.1.33
   2-Isopropylmaleate + H2O <-> 3-Carboxy-3-hydroxy-4-methylpentanoate  (cytosol)
   Genes: WP_018655318.1 and WP_026313689.1

5. Valine dehydrogenase (VALDHr), EC 1.4.1.23, 1.4.1.9
   H2O + Nicotinamide adenine dinucleotide + L-Valine <-> 3-Methyl-2-oxobutanoate + H+ + Nicotinamide adenine dinucleotide - reduced + Ammonium  (cytosol)
   Genes: WP_026313561.1

6. Valine transaminase (VALTA), EC 2.6.1.6
   2-Oxoglutarate + L-Valine <-> 3-Methyl-2-oxobutanoate + L-Glutamate  (cytosol)
   Genes: WP_018657791.1 or WP_026313696.1

7. Isoleucine transaminase (ILETA), EC 2.6.1.42
   2-Oxoglutarate + L-Isoleucine <-> (S)-3-Methyl-2-oxopentanoate + L-Glutamate  (cytosol)
   Genes: WP_018657791.1 or WP_026313696.1

8. Leucine transaminase (LEUTA), EC 2.6.1.67
   2-Oxoglutarate + L-Leucine <-> 4-Methyl-2-oxopentanoate + L-Glutamate  (cytosol)
   Genes: WP_018657791.1 or WP_026313696.1

9. L leucine dehydrogenase (LLEUDr), EC 1.4.1.9
   H2O + L-Leucine + Nicotinamide adenine dinucleotide <-> 4-Methyl-2-oxopentanoate + H+ + Nicotinamide adenine dinucleotide - reduced + Ammonium  (cytosol)
   Genes: WP_026313561.1

10. 3-isopropylmalate dehydrogenase (IPMD), EC 1.1.1.85
   3-Carboxy-2-hydroxy-4-methylpentanoate + Nicotinamide adenine dinucleotide -> 3-Carboxy-4-methyl-2-oxopentanoate + H+ + Nicotinamide adenine dinucleotide - reduced  (cytosol)
   Genes: WP_018655348.1

11. 2-Oxo-4-methyl-3-carboxypentanoate decarboxylation (OMCDC), EC 1.1.1.85
   3-Carboxy-4-methyl-2-oxopentanoate + H+ -> 4-Methyl-2-oxopentanoate + CO2  (cytosol)
   Genes: none (spontaneous)

12. 3-isopropylmalate dehydratase (IPPMIa), EC 4.2.1.33
   3-Carboxy-2-hydroxy-4-methylpentanoate <-> 2-Isopropylmaleate + H2O  (cytosol)
   Genes: WP_018655318.1 and WP_026313689.1

13. L-threonine deaminase (THRD_L), EC 4.3.1.19
   L-Threonine -> 2-Oxobutanoate + Ammonium  (cytosol)
   Genes: WP_018653062.1 or WP_018656299.1

14. 2-aceto-2-hydroxybutanoate synthase (ACHBS), EC 2.2.1.6
   2-Oxobutanoate + H+ + Pyruvate -> (S)-2-Aceto-2-hydroxybutanoate + CO2  (cytosol)

15. Ketol-acid reductoisomerase (2-Acetolactate) (KARA2), EC 1.1.1.86
   (S)-2-Aceto-2-hydroxybutanoate + H+ + Nicotinamide adenine dinucleotide phosphate - reduced <-> (R)-2,3-Dihydroxy-3-methylpentanoate + Nicotinamide adenine dinucleotide phosphate  (cytosol)
   Genes: WP_026313698.1

16. Dihydroxy-acid dehydratase (2,3-dihydroxy-3-methylpentanoate) (DHAD2), EC 4.2.1.9
   (R)-2,3-Dihydroxy-3-methylpentanoate -> (S)-3-Methyl-2-oxopentanoate + H2O  (cytosol)
   Genes: WP_018656340.1 or WP_026313742.1